Valine, leucine and isoleucine degradation in Blochmannia floridanus
Subsystem of Path2Models BMID000000140346, a genome-scale metabolic model of Blochmannia floridanus. It holds 10 reactions and 7 genes.
The model assigns no subsystems; reactions are grouped by the KEGG pathway of their KEGG reaction, so a group may be only a fragment of its pathway. Arrows are two-way because the pipeline did not curate directions.

1. L-Isoleucine:oxygen oxidoreductase (deaminating) (MNXR5949_i), EC 1.4.3.2
   H2O + L-isoleucine zwitterion + dioxygen <=> NH4(+) + hydrogen peroxide + (S)-3-methyl-2-oxovalerate  (intracellular)
   Genes: Bfl591

2. L-Isoleucine:2-oxoglutarate aminotransferase (MNXR31743_i), EC 2.6.1.42, 2.6.1.67
   2-oxoglutarate + L-isoleucine zwitterion <=> (S)-3-methyl-2-oxovalerate + L-glutamate  (intracellular)
   Genes: Bfl591 or MetaCyc_GHF7_591_MONOMER

3. R07603 (MNXR60447_i), EC 1.2.4.4
   2 H(+) + (S)-3-methyl-2-oxovalerate + Thiamine diphosphate <=> CO(2) + 2-Methyl-1-hydroxybutyl-TPP  (intracellular)
   Genes: Bfl151

4. R07604 (MNXR60448_i), EC 1.2.4.4
   H(+) + [Dihydrolipoyllysine-residue (2-methylpropanoyl)transferase] S-(2-methylbutanoyl)dihydrolipoyllysine + Thiamine diphosphate <=> 2-Methyl-1-hydroxybutyl-TPP + Enzyme N6-(lipoyl)lysine  (intracellular)
   Genes: Bfl151

5. enzyme N6-(dihydrolipoyl)lysine:NAD+ oxidoreductase (MNXR60456_i), EC 1.8.1.4
   H(+) + NADH(2-) + Enzyme N6-(lipoyl)lysine <=> dihydrolipoylprotein + NAD(+)  (intracellular)
   Genes: Bfl151 or Bfl331 or Bfl332 or Bfl152 or Bfl153

6. (S)-2-methylbutanoyl-CoA:enzyme N6-(dihydrolipoyl)lysine S-(2-methylbutanoyl)transferase (MNXR59455_i), EC 2.3.1.168
   dihydrolipoylprotein + 2-methylbutanoyl-CoA <=> CoA + [Dihydrolipoyllysine-residue (2-methylpropanoyl)transferase] S-(2-methylbutanoyl)dihydrolipoyllysine  (intracellular)
   Genes: Bfl151

7. L-leucine:NAD+ oxidoreductase (deaminating) (MNXR5732_i), EC 1.4.1.9
   H(+) + NADH(2-) + NH4(+) + 4-methyl-2-oxopentanoate <=> L-leucine zwitterion + H2O + NAD(+)  (intracellular)
   Genes: Bfl591

8. L-Leucine:2-oxoglutarate aminotransferase (MNXR31792_i), EC 2.6.1.42, 2.6.1.6, 2.6.1.67
   4-methyl-2-oxopentanoate + L-glutamate <=> L-leucine zwitterion + 2-oxoglutarate  (intracellular)
   Genes: Bfl591 or MetaCyc_GHF7_591_MONOMER

9. L-Valine:2-oxoglutarate aminotransferase (MNXR32586_i), EC 2.6.1.42, 2.6.1.6
   3-methyl-2-oxobutanoate + L-glutamate <=> L-valine zwitterion + 2-oxoglutarate  (intracellular)
   Genes: Bfl591 or MetaCyc_GHF7_591_MONOMER

10. L-Valine:NAD+ oxidoreductase(deaminating) (MNXR14818_i), EC 1.4.1.23, 1.4.1.9
   H(+) + NADH(2-) + NH4(+) + 3-methyl-2-oxobutanoate <=> L-valine zwitterion + H2O + NAD(+)  (intracellular)
   Genes: Bfl591

Genes: Bfl151, Bfl331, Bfl332, Bfl152, Bfl153, Bfl591, MetaCyc_GHF7_591_MONOMER